AMP biosynthesis via de novo pathway in Adhaeribacter soli

Class: Purine metabolism. Proteins placed by automatic annotation (unreviewed entries).

Sub-pathway: AMP from IMP
Step 2 of 2: adenylosuccinate lyase (EC 4.3.2.2). Genes: purB (F0P94_19320, A0A5N1IIH7)
  (2S)-2-[5-amino-1-(5-phospho-beta-D-ribosyl)imidazole-4-carboxamido]succinate = 5-amino-1-(5-phospho-beta-D-ribosyl)imidazole-4-carboxamide + fumarate [RHEA:23920]
  N(6)-(1,2-dicarboxyethyl)-AMP = fumarate + AMP [RHEA:16853]
